Organism: Trinickia soli. Proteins placed by automatic annotation (unreviewed entries).

Sub-pathway: L-glutamate 5-semialdehyde from L-glutamate
Step 1 of 2: glutamate 5-kinase (EC 2.7.2.11). Genes: proB (C0Z19_09555, A0A2N7W8T3)
  L-glutamate + ATP = L-glutamyl 5-phosphate + ADP [RHEA:14877]
Step 2 of 2: glutamate-5-semialdehyde dehydrogenase (EC 1.2.1.41). Genes: proA (C0Z19_09260, A0A2N7W8N1)
  L-glutamate 5-semialdehyde + phosphate + NADP(+) = L-glutamyl 5-phosphate + NADPH + H(+) [RHEA:19541]

Sub-pathway: L-proline from L-glutamate 5-semialdehyde
Step 1 of 1: pyrroline-5-carboxylate reductase (EC 1.5.1.2). Genes: proC (C0Z19_08915, A0A2N7W8E5)
  L-proline + NAD(+) = (S)-1-pyrroline-5-carboxylate + NADH + 2 H(+) [RHEA:14105]
  L-proline + NADP(+) = (S)-1-pyrroline-5-carboxylate + NADPH + 2 H(+) [RHEA:14109]

Pathway: L-proline biosynthesis (amino-acid biosynthesis) in Trinickia soli.
